(R)-pantothenate biosynthesis in Pseudonocardia hydrocarbonoxydans

Class: Cofactor biosynthesis. Proteins placed by automatic annotation (unreviewed entries).

Sub-pathway: (R)-pantoate from 3-methyl-2-oxobutanoate
Step 1 of 2: 3-methyl-2-oxobutanoate hydroxymethyltransferase (EC 2.1.2.11). Genes: panB (PHY01_22490, A0A4Y3WRH5)
  (6R)-5,10-methylene-5,6,7,8-tetrahydrofolate + 3-methyl-2-oxobutanoate + H2O = 2-dehydropantoate + (6S)-5,6,7,8-tetrahydrofolate [RHEA:11824]
Step 2 of 2: 2-dehydropantoate 2-reductase (EC 1.1.1.169). Genes: PHY01_07270 (A0A4Y3WI36)
  (R)-pantoate + NADP(+) = 2-dehydropantoate + NADPH + H(+) [RHEA:16233]

Sub-pathway: beta-alanine from L-aspartate
Step 1 of 1: aspartate 1-decarboxylase (EC 4.1.1.11). Genes: panD (PHY01_48580, A0A4Y3WUL2)
  L-aspartate + H(+) = beta-alanine + CO2 [RHEA:19497]

Sub-pathway: (R)-pantothenate from (R)-pantoate and beta-alanine
Step 1 of 1: pantoate--beta-alanine ligase (AMP-forming) (EC 6.3.2.1). Genes: panC (PHY01_48590, A0A4Y3WYP8)
  (R)-pantoate + beta-alanine + ATP = (R)-pantothenate + AMP + diphosphate + H(+) [RHEA:10912]
